FMN biosynthesis in Methanofollis aquaemaris

Class: Cofactor biosynthesis. Proteins placed by automatic annotation (unreviewed entries).

Sub-pathway: FMN from riboflavin (CTP route)
Step 1 of 1: CTP-dependent riboflavin kinase (EC 2.7.1.161). Genes: RJ40_08465 (A0A8A3S6H3)
  riboflavin + CTP = CDP + FMN + H(+) [RHEA:25021]
